Protein lipoylation via endogenous pathway in Stachybotrys elegans

Class: Protein modification. Proteins placed by automatic annotation (unreviewed entries).

Sub-pathway: protein N(6)-(lipoyl)lysine from octanoyl-[acyl-carrier-protein]
Step 2 of 2: lipoyl synthase (EC 2.8.1.8). Genes: B0I35DRAFT_355102 (A0A8K0SN30)
  [[Fe-S] cluster scaffold protein carrying a second [4Fe-4S](2+) cluster] + N(6)-octanoyl-L-lysyl-[protein] + 2 oxidized [2Fe-2S]-[ferredoxin] + 2 S-adenosyl-L-methionine + 4 H(+) = [[Fe-S] cluster scaffold protein] + N(6)-[(R)-dihydrolipoyl]-L-lysyl-[protein] + 4 Fe(3+) + 2 hydrogen sulfide + 2 5'-deoxyadenosine + 2 L-methionine + 2 reduced [2Fe-2S]-[ferredoxin] [RHEA:16585]

Not placed at a step:
Other members. Genes: B0I35DRAFT_433421 (A0A8K0SK24)
